XMP biosynthesis via de novo pathway in Thauera chlorobenzoica

Class: Purine metabolism. Proteins placed by automatic annotation (unreviewed entries).

Sub-pathway: XMP from IMP
Step 1 of 1: IMP dehydrogenase (EC 1.1.1.205). Genes: guaB (Tchl_2570, A0A1H5UY01)
  IMP + NAD(+) + H2O = XMP + NADH + H(+) [RHEA:11708]
